(R)-mevalonate biosynthesis in Nannospalax galili

Class: Metabolic intermediate biosynthesis. Proteins placed by automatic annotation (unreviewed entries).

Sub-pathway: (R)-mevalonate from acetyl-CoA
Step 2 of 3: hydroxymethylglutaryl-CoA synthase (EC 2.3.3.10). Genes: Hmgcs2 (A0A8C6QQ04), Hmgcs1 (A0A8C6W5Y9)
  acetoacetyl-CoA + acetyl-CoA + H2O = (3S)-3-hydroxy-3-methylglutaryl-CoA + CoA + H(+) [RHEA:10188]
Step 3 of 3: hydroxymethylglutaryl-CoA reductase (NADPH) (EC 1.1.1.34). Genes: Hmgcr (A0A8C6QBJ2)
  (R)-mevalonate + 2 NADP(+) + CoA = (3S)-3-hydroxy-3-methylglutaryl-CoA + 2 NADPH + 2 H(+) [RHEA:15989]
